One subsystem of EMBL GEMs Thauera terpenica 58Eu, a genome-scale metabolic model of Thauera terpenica 58Eu: 15 reactions and 15 genes.
The model file names no subsystems; reactions are grouped by the subsystem or pathway that their identifiers have in BiGG, VMH, KEGG or MetaCyc, so a group may be only a fragment of its pathway.

1. Homoserine O trans acetylase, EC 2.3.1.31
   Acetyl-CoA + L-Homoserine ⇌ CoA + O Acetyl L homoserine  (cytosol)
   Genes: WP_021250502.1 and WP_031347403.1

2. O acetylhomoserine  thiol  lyase, EC 2.5.1.49
   Hydrogen sulfide + O Acetyl L homoserine → Acetate + H+ + L-Homocysteine  (cytosol)
   Genes: WP_021248904.1

3. Adenosylhomocysteinase, EC 3.3.1.1
   S-Adenosyl-L-homocysteine + H2O ⇌ Adenosine + L-Homocysteine  (cytosol)
   Genes: WP_021248136.1

4. Methionine synthase, EC 2.1.1.13
   5-Methyltetrahydrofolate + L-Homocysteine → H+ + L-Methionine + 5,6,7,8-Tetrahydrofolate  (cytosol)
   Genes: WP_031346058.1

5. Methionine adenosyltransferase, EC 2.5.1.6
   ATP + H2O + L-Methionine → S-Adenosyl-L-methionine + Phosphate + Diphosphate  (cytosol)
   Genes: WP_021248133.1

6. Cytosine 5 methyltransferase, EC 2.1.1.37
   S-Adenosyl-L-methionine + Cytosine ⇌ S-Adenosyl-L-homocysteine + H+ + 5-Methylcytosine  (cytosol)

7. Methionine oxidation (spontaneous)
   Hydrogen peroxide + L-Methionine → H2O + L-Methionine Sulfoxide  (cytosol)
   Genes: none (spontaneous)

8. L-methionine-S-oxide reductase, EC 1.8.4.14
   L-Methionine Sulfoxide + Reduced thioredoxin → H2O + L-Methionine + Oxidized thioredoxin  (cytosol)
   Genes: WP_021249706.1

9. Methionine oxidation 2 (spontaneous)
   Hydrogen peroxide + L-Methionine → H2O + L-methionine-R-sulfoxide  (cytosol)
   Genes: none (spontaneous)

10. L-methionine-R-sulfoxide reductase, EC 1.8.4.14
   L-methionine-R-sulfoxide + Reduced thioredoxin → H2O + L-Methionine + Oxidized thioredoxin  (cytosol)
   Genes: WP_021249183.1 or (WP_021247618.1 and WP_021249183.1) or (WP_021247645.1 and WP_021249183.1) or (WP_021247645.1 and WP_021250701.1) or (WP_021249183.1 and WP_021251123.1) or (WP_021250701.1 and WP_021251123.1)

11. METS, EC 2.1.1.13
   5-Methyltetrahydrofolate + L-Homocysteine → L-Methionine + 5,6,7,8-Tetrahydrofolate  (cytosol)
   Genes: WP_031346058.1

12. Homoserine O-succinyltransferase, EC 2.3.1.46
   L-Homoserine + Succinyl-CoA → CoA + O-Succinyl-L-homoserine  (cytosol)

13. O-succinylhomoserine lyase (L-cysteine), EC 2.5.1.48
   L-Cysteine + O-Succinyl-L-homoserine → L-Cystathionine + H+ + Succinate  (cytosol)
   Genes: WP_021251148.1 and WP_031346047.1

14. Cystathionine b-lyase, EC 4.4.1.8
   L-Cystathionine + H2O → L-Homocysteine + Ammonium + Pyruvate  (cytosol)
   Genes: WP_031346342.1

15. O succinylhomoserine lyase  elimination   reversible, EC 4.2.99.9
   H2O + O-Succinyl-L-homoserine → 2-Oxobutanoate + H+ + Ammonium + Succinate  (cytosol)
   Genes: WP_021251148.1 and WP_031346047.1

Genes: WP_021248136.1, WP_021248904.1, WP_031346342.1, WP_021250502.1, WP_031347403.1, WP_021248133.1, WP_031346058.1, WP_021249706.1, WP_021249183.1, WP_021247618.1, WP_021247645.1, WP_021250701.1, WP_021251123.1, WP_021251148.1, WP_031346047.1

Subsystem: Methionine Metabolism